Organism: Hyphomonas atlantica. Proteins placed by automatic annotation (unreviewed entries).

Other members. Genes: HY36_11585 (A0A059DVN6)

Pathway: UDP-alpha-D-xylose biosynthesis (nucleotide-sugar biosynthesis) in Hyphomonas atlantica.
